FoF1-type ATP synthase in Dehalobacter CF

Genome GCF_000305815.1 (Clostridia); 8 of 12 orthologous groups present.

- AtpA, FoF1-type ATP synthase, alpha subunit (COG0056; EC 7.1.2.2): DCF50_RS14195 (WP_015044912.1, 500 aa)
- AtpD, FoF1-type ATP synthase, beta subunit (COG0055; EC 7.1.2.2): DCF50_RS14185 (WP_015044910.1, 467 aa)
- AtpG, FoF1-type ATP synthase, gamma subunit (COG0224; EC 7.1.2.2): DCF50_RS14190 (WP_015044911.1, 282 aa)
- AtpH, FoF1-type ATP synthase, delta subunit (COG0712; EC 7.1.2.2): DCF50_RS14200 (WP_015044913.1, 190 aa)
- AtpC, FoF1-type ATP synthase, epsilon subunit (COG0355; EC 7.1.2.2): DCF50_RS14180 (WP_015044909.1, 133 aa)
- AtpB, FoF1-type ATP synthase, membrane subunit a (COG0356; EC 7.1.2.2): DCF50_RS14215 (WP_015044916.1, 253 aa)
- AtpF, FoF1-type ATP synthase, membrane subunit b or b' (COG0711; EC 7.1.2.2): DCF50_RS14205 (WP_015044914.1, 186 aa)
- AtpE, FoF1-type ATP synthase, membrane subunit c/Archaeal/vacuolar-type H+-ATPase, subunit K (COG0636; EC 7.1.2.2): DCF50_RS14210 (WP_015044915.1, 77 aa)
Not found in this genome: AtpI (COG3312), AtpZ (COG5336), Atp1 (COG5756), AtpR (COG5757)
